A KEGG organism pathway
Organism: Actinomyces howellii (Prokaryotes > Bacteria > Actinomycetota > Actinomyces)
Genes are placed on KEGG's reference pathway by orthology. The organism may not use every step.

## Reaction sequence 1
Step 1: Tetrahydrofolate <=> 5,10-Methylenetetrahydrofolate. 5,10-Methylenetetrahydrofolate + Glycine + H2O <=> Tetrahydrofolate + L-Serine (R00945, EC 2.1.2.1). Catalysed by glycine hydroxymethyltransferase: glyA1 (NCTC11636_00960).
Step 2: 5,10-Methylenetetrahydrofolate <=> 5,10-Methenyltetrahydrofolate. 5,10-Methylenetetrahydrofolate + NADP+ <=> 5,10-Methenyltetrahydrofolate + NADPH (R01220, EC 1.5.1.5). Catalysed by methylenetetrahydrofolate dehydrogenase (NADP+) / methenyltetrahydrofolate cyclohydrolase: folD (NCTC11636_00959).
Step 3: 5,10-Methenyltetrahydrofolate <=> 10-Formyltetrahydrofolate. 5,10-Methenyltetrahydrofolate + H2O <=> 10-Formyltetrahydrofolate + H+ (R01655, EC 3.5.4.9). Catalysed by methylenetetrahydrofolate dehydrogenase (NADP+) / methenyltetrahydrofolate cyclohydrolase: folD.
Step 4: 10-Formyltetrahydrofolate <=> Tetrahydrofolate. Tetrahydrofolate + Formate + ATP <=> ADP + Orthophosphate + 10-Formyltetrahydrofolate (R00943, EC 6.3.4.3). Catalysed by formate--tetrahydrofolate ligase: fhs (NCTC11636_00061).

## Further reactions
  L-Methionine => S-Adenosyl-L-methionine. Orthophosphate + Diphosphate + S-Adenosyl-L-methionine <=> ATP + L-Methionine + H2O (R00177, EC 2.5.1.6). Catalysed by S-adenosylmethionine synthetase: metK (NCTC11636_00324).
  Tetrahydrofolate <=> 5,10-Methylenetetrahydrofolate. [Protein]-S8-aminomethyldihydrolipoyllysine + Tetrahydrofolate <=> Dihydrolipoylprotein + 5,10-Methylenetetrahydrofolate + Ammonia (R04125, EC 2.1.2.10). Catalysed by glycine cleavage system T protein (aminomethyltransferase): gcvT (NCTC11636_00069).
  5,10-Methylenetetrahydrofolate <=> Dihydrofolate. dUMP + 5,10-Methylenetetrahydrofolate <=> Dihydrofolate + dTMP (R02101, EC 2.1.1.45). Catalysed by thymidylate synthase: thyA (NCTC11636_02582).
  Dihydrofolate <=> Tetrahydrofolate. Tetrahydrofolate + NAD+ <=> Dihydrofolate + NADH + H+ (R00936, EC 1.5.1.3). Catalysed by dihydrofolate reductase: dhfrIII (NCTC11636_02581).
  Dihydrofolate <=> Tetrahydrofolate. Tetrahydrofolate + NADP+ <=> Dihydrofolate + NADPH + H+ (R00939, EC 1.5.1.3). Catalysed by dihydrofolate reductase: dhfrIII.
  5,10-Methylenetetrahydrofolate => 5-Methyltetrahydrofolate. 5-Methyltetrahydrofolate + NAD+ <=> 5,10-Methylenetetrahydrofolate + NADH + H+ (R07168, EC 1.5.1.54). Catalysed by methylenetetrahydrofolate reductase (NADH): metF (NCTC11636_01476).
  5,10-Methenyltetrahydrofolate => Folinic acid. Folinic acid <=> 5,10-Methenyltetrahydrofolate + H2O (R02300, EC 2.1.2.10). Catalysed by glycine cleavage system T protein (aminomethyltransferase): gcvT.
  Folinic acid => 5,10-Methenyltetrahydrofolate. ATP + Folinic acid + H+ <=> ADP + Orthophosphate + 5,10-Methenyltetrahydrofolate (R02301, EC 6.3.3.2). Catalysed by 5-formyltetrahydrofolate cyclo-ligase: ygfA (NCTC11636_02108).
  5,10-Methenyltetrahydrofolate => Tetrahydrofolate. 5'-Phosphoribosylglycinamide + 5,10-Methenyltetrahydrofolate + H2O <=> 5'-Phosphoribosyl-N-formylglycinamide + Tetrahydrofolate (R04326, EC 2.1.2.2). Catalysed by phosphoribosylglycinamide formyltransferase 1: purN (NCTC11636_02523).
  10-Formyltetrahydrofolate => Tetrahydrofolate. 10-Formyltetrahydrofolate + H2O <=> Formate + Tetrahydrofolate (R00944, EC 3.5.1.10). Catalysed by formyltetrahydrofolate deformylase: purU (NCTC11636_00967).
  10-Formyltetrahydrofolate <=> Tetrahydrofolate. 10-Formyltetrahydrofolate + 5'-Phosphoribosylglycinamide <=> Tetrahydrofolate + 5'-Phosphoribosyl-N-formylglycinamide (R04325, EC 2.1.2.2). Catalysed by phosphoribosylglycinamide formyltransferase 1: purN.
  10-Formyltetrahydrofolate <=> Tetrahydrofolate. 10-Formyltetrahydrofolate + 1-(5'-Phosphoribosyl)-5-amino-4-imidazolecarboxamide <=> Tetrahydrofolate + 1-(5'-Phosphoribosyl)-5-formamido-4-imidazolecarboxamide (R04560, EC 2.1.2.3). Catalysed by phosphoribosylaminoimidazolecarboxamide formyltransferase / IMP cyclohydrolase: purH (NCTC11636_02526).
  L-Homocysteine => L-Methionine. S-Methyl-L-methionine + L-Homocysteine <=> 2 L-Methionine (R11063, EC 2.1.1.10). Catalysed by homocysteine S-methyltransferase: mmuM (NCTC11636_00030).
  Folate => Tetrahydrofolate. Tetrahydrofolate + 2 NAD+ <=> Folate + 2 NADH + 2 H+ (R00937, EC 1.5.1.3). Catalysed by dihydrofolate reductase: dhfrIII.
  Folate => Tetrahydrofolate. Tetrahydrofolate + 2 NADP+ <=> Folate + 2 NADPH + 2 H+ (R00940, EC 1.5.1.3). Catalysed by dihydrofolate reductase: dhfrIII.
  Folate <=> Dihydrofolate. Dihydrofolate + NAD+ <=> Folate + NADH + H+ (R02235, EC 1.5.1.3). Catalysed by dihydrofolate reductase: dhfrIII.
  Folate <=> Dihydrofolate. Dihydrofolate + NADP+ <=> Folate + NADPH + H+ (R02236, EC 1.5.1.3). Catalysed by dihydrofolate reductase: dhfrIII.

## Other genes on the map
  gcvP (NCTC11636_00070): Glycine dehydrogenase [decarboxylating] [K00281; EC 1.4.4.2]
  pdhD (NCTC11636_00241): Dihydrolipoyl dehydrogenase [K00382; EC 1.8.1.4]
  gcvH (NCTC11636_00068): Glycine cleavage system H protein [K02437]

This pathway is One carbon pool by folate - Actinomyces howellii.
KEGG pathway ahw00670
Class: Metabolism > Metabolism of cofactors and vitamins

## Modules complete in this genome
  C1-unit interconversion, prokaryotes (M00140)
  Glycine cleavage system (M00621)
